Isopentenyl diphosphate biosynthesis via DXP pathway in Mucilaginibacter gracilis

Class: Isoprenoid biosynthesis. Proteins placed by automatic annotation (unreviewed entries).

Sub-pathway: isopentenyl diphosphate from 1-deoxy-D-xylulose 5-phosphate
Step 1 of 6: 1-deoxy-D-xylulose-5-phosphate reductoisomerase (EC 1.1.1.267). Genes: dxr (BDD43_4189, A0A495J6H4)
  2-C-methyl-D-erythritol 4-phosphate + NADP(+) = 1-deoxy-D-xylulose 5-phosphate + NADPH + H(+) [RHEA:13717]
Step 2 of 6: 2-C-methyl-D-erythritol 4-phosphate cytidylyltransferase (EC 2.7.7.60). Genes: ispD (BDD43_3633, A0A495J368)
  2-C-methyl-D-erythritol 4-phosphate + CTP + H(+) = 4-CDP-2-C-methyl-D-erythritol + diphosphate [RHEA:13429]
Step 3 of 6: 4-(cytidine 5'-diphospho)-2-C-methyl-D-erythritol kinase (EC 2.7.1.148). Genes: ispE (BDD43_5510, A0A495J8D4)
  4-CDP-2-C-methyl-D-erythritol + ATP = 4-CDP-2-C-methyl-D-erythritol 2-phosphate + ADP + H(+) [RHEA:18437]
Step 4 of 6: 2-C-methyl-D-erythritol 2,4-cyclodiphosphate synthase (EC 4.6.1.12). Genes: ispF (BDD43_0962, A0A495IVQ3)
  4-CDP-2-C-methyl-D-erythritol 2-phosphate = 2-C-methyl-D-erythritol 2,4-cyclic diphosphate + CMP [RHEA:23864]
Step 5 of 6: (E)-4-hydroxy-3-methylbut-2-enyl-diphosphate synthase (flavodoxin) (EC 1.17.7.3); (E)-4-hydroxy-3-methylbut-2-enyl-diphosphate synthase (ferredoxin) (EC 1.17.7.1). Genes: ispG (BDD43_5301, A0A495J7T0)
  (2E)-4-hydroxy-3-methylbut-2-enyl diphosphate + oxidized [flavodoxin] + H2O + 2 H(+) = 2-C-methyl-D-erythritol 2,4-cyclic diphosphate + reduced [flavodoxin] [RHEA:43604]
  (2E)-4-hydroxy-3-methylbut-2-enyl diphosphate + 2 oxidized [2Fe-2S]-[ferredoxin] + H2O = 2-C-methyl-D-erythritol 2,4-cyclic diphosphate + 2 reduced [2Fe-2S]-[ferredoxin] + H(+) [RHEA:26119]
